Organism: Brassica oleracea
Source: MapMan bin assignment (PLAZA 5.0)

Subgroup 1 (4):
BolC2t06130H, BolC3t12737H, BolC6t37579H, BolC9t60017H

Subgroup 2 (2):
BolC7t41277H, BolC9t59133H

Subgroup 3 (6):
BolC4t24009H, BolC5t33978H, BolC6t35264H, BolC8t47536H, BolC9t54018H, BolC9t55451H

Subgroup 4 (2):
BolC8t47898H, BolC6t36417H

MapMan bin: Lipid metabolism > lipid degradation > triacylglycerol lipase activities > diacyl-/triacylglycerol lipase activities
Identifier: 5.7.1.2
Parent bin: Lipid metabolism > lipid degradation > triacylglycerol lipase activities
Child terms with annotated genes: Lipid metabolism > lipid degradation > triacylglycerol lipase activities > diacyl-/triacylglycerol lipase activities > lipase (Patatin/SDP) (4); Lipid metabolism > lipid degradation > triacylglycerol lipase activities > diacyl-/triacylglycerol lipase activities > lipase (LIP) (2); Lipid metabolism > lipid degradation > triacylglycerol lipase activities > diacyl-/triacylglycerol lipase activities > lipase (OBL) (6); Lipid metabolism > lipid degradation > triacylglycerol lipase activities > diacyl-/triacylglycerol lipase activities > lipase (ATGL) (2)
